One subsystem of Path2Models BMID000000142422, a genome-scale metabolic model of Brucella suis biovar 1 (strain 1330): 2 reactions and 1 gene.
The model assigns no subsystems; reactions are grouped by the KEGG pathway of their KEGG reaction, so a group may be only a fragment of its pathway. Arrows are two-way because the pipeline did not curate directions.

1. Glycocholate amidohydrolase, EC 3.5.1.24
   glycocholate + H2O <=> glycine + cholate  (intracellular)
   Genes: BS1330_I1462

2. Taurocholate amidohydrolase, EC 3.5.1.24
   H2O + Taurocholate <=> taurine + cholate  (intracellular)
   Genes: BS1330_I1462

Subsystem: Primary bile acid biosynthesis